Pathway: Biotin metabolism - Streptomyces griseoviridis
KEGG pathway sgd00780
Organism: Streptomyces griseoviridis (Prokaryotes > Bacteria > Actinomycetota > Streptomyces)
The steps and any description are KEGG's general ones. This genome's genes are matched to them by orthology.
Class: Metabolism > Metabolism of cofactors and vitamins

## Biotin biosynthesis, pimeloyl-ACP/CoA => biotin (module M00123, complete in this genome)
Step 1: Pimeloyl-[acyl-carrier protein] => 8-Amino-7-oxononanoate. Pimeloyl-[acyl-carrier protein] + L-Alanine <=> 8-Amino-7-oxononanoate + Acyl-carrier protein + CO2 (R10124, EC 2.3.1.47). Catalysed by 8-amino-7-oxononanoate synthase: ELQ87_07750, ELQ87_33565.
Step 2: New starting compound: Pimeloyl-CoA => 8-Amino-7-oxononanoate. Pimeloyl-CoA + L-Alanine <=> 8-Amino-7-oxononanoate + CoA + CO2 (R03210, EC 2.3.1.47). Catalysed by 8-amino-7-oxononanoate synthase: ELQ87_07750, ELQ87_33565.
Step 3: 8-Amino-7-oxononanoate => 7,8-Diaminononanoate. S-Adenosyl-L-methionine + 8-Amino-7-oxononanoate <=> S-Adenosyl-4-methylthio-2-oxobutanoate + 7,8-Diaminononanoate (R03231, EC 2.6.1.62). Catalysed by adenosylmethionine---8-amino-7-oxononanoate aminotransferase: ELQ87_33555.
Step 4: 7,8-Diaminononanoate => Dethiobiotin. ATP + 7,8-Diaminononanoate + CO2 <=> ADP + Orthophosphate + Dethiobiotin (R03182, EC 6.3.3.3). Catalysed by dethiobiotin synthetase: bioD (ELQ87_33550).
Step 5: Dethiobiotin => Biotin. Dethiobiotin + Sulfur donor + 2 S-Adenosyl-L-methionine + 2 e- + 2 H+ <=> Biotin + 2 L-Methionine + 2 5'-Deoxyadenosine (R01078, EC 2.8.1.6). Catalysed by biotin synthase: bioB (ELQ87_33560).

## Further reactions
  Malonyl-[acp] methyl ester => 3-Ketoglutaryl-[acp] methyl ester. Malonyl-[acp] methyl ester + Malonyl-[acyl-carrier protein] <=> 3-Ketoglutaryl-[acp] methyl ester + CO2 + Acyl-carrier protein (R10115, EC 2.3.1.179). Catalysed by 3-oxoacyl-[acyl-carrier-protein] synthase II: ELQ87_00915, fabF (ELQ87_07735), ELQ87_27335, ELQ87_38095.
  3-Ketoglutaryl-[acp] methyl ester => 3-Hydroxyglutaryl-[acp] methyl ester. 3-Ketoglutaryl-[acp] methyl ester + NADPH + H+ <=> 3-Hydroxyglutaryl-[acp] methyl ester + NADP+ (R10116, EC 1.1.1.100). Catalysed by 3-oxoacyl-[acyl-carrier protein] reductase: ELQ87_00845, ELQ87_00925, ELQ87_02045, ELQ87_07835, ELQ87_10970, ELQ87_15025, ELQ87_16695, ELQ87_17570, ELQ87_30415, fabG (ELQ87_30515), ELQ87_33160.
  Glutaryl-[acp] methyl ester => 3-Ketopimeloyl-[acp] methyl ester. Glutaryl-[acp] methyl ester + Malonyl-[acyl-carrier protein] <=> 3-Ketopimeloyl-[acp] methyl ester + CO2 + Acyl-carrier protein (R10119, EC 2.3.1.179). Catalysed by 3-oxoacyl-[acyl-carrier-protein] synthase II: ELQ87_00915, fabF, ELQ87_27335, ELQ87_38095.
  3-Ketopimeloyl-[acp] methyl ester => 3-Hydroxypimeloyl-[acp] methyl ester. 3-Ketopimeloyl-[acp] methyl ester + NADPH + H+ <=> 3-Hydroxypimeloyl-[acp] methyl ester + NADP+ (R10120, EC 1.1.1.100). Catalysed by 3-oxoacyl-[acyl-carrier protein] reductase: ELQ87_00845, ELQ87_00925, ELQ87_02045, ELQ87_07835, ELQ87_10970, ELQ87_15025, ELQ87_16695, ELQ87_17570, ELQ87_30415, fabG, ELQ87_33160.
  8-Amino-7-(carboxyamino)nonanoate => Dethiobiotin. 8-Amino-7-(carboxyamino)nonanoate + ATP <=> Dethiobiotin + ADP + Orthophosphate (R12934, EC 6.3.3.3). Catalysed by dethiobiotin synthetase: bioD.
  Biotin => Biotinyl-5'-AMP. ATP + Biotin <=> Diphosphate + Biotinyl-5'-AMP (R01074, EC 6.3.4.15). Catalysed by BirA family transcriptional regulator, biotin operon repressor / biotin---[acetyl-CoA-carboxylase] ligase: ELQ87_14660.
  Biotinyl-5'-AMP => Holo-[carboxylase]. Biotinyl-5'-AMP + Apo-[carboxylase] <=> AMP + Holo-[carboxylase] (R05145, EC 6.3.4.15). Catalysed by BirA family transcriptional regulator, biotin operon repressor / biotin---[acetyl-CoA-carboxylase] ligase: ELQ87_14660.

## Modules complete in this genome
  Biotin biosynthesis, pimeloyl-ACP/CoA => biotin (M00123)
